Organism: Gallus gallus

Inferred computationally, by protein orthology, from the curated human pathway; names of forms and residue numbers follow that pathway's proteins.

Steps (the source gives no order):

Reaction 1: ALPI dimer hydrolyses phosphate monoesters
Inputs: H2O + phosphate monoester
Outputs: Pi + Alcohol
Takes place in: extracellular region
Catalysed by: ALPI:2Ca2+:Mg2+ dimer [plasma membrane], alkaline phosphatase activity (EC 3.1.3.1)
Where:
  ALPI:2Ca2+:Mg2+ dimer = complex of 2 ALPI, 2 Zn2+, Ca2+
References, PMID: 3458202, 24966474

Reaction 2: GUCY2C trimer binds GUCA2A,B
Inputs: GUCA2B(97-112) [extracellular region] + GUCY2C trimer [plasma membrane]
Outputs: GUCY2C trimer:GUCA2A,B [plasma membrane]
Where:
  GUCY2C trimer = complex of 3 GUCY2C
  GUCY2C trimer:GUCA2A,B = complex of GUCA2B(97-112), GUCY2C trimer
References, PMID: 7902563, 11123935, 23269669, 8390480, 8095028, 19960363

Participating genes (sub-pathways included) (16): ALPI, AMY1A, AMY2A, CEL, CHIA, CLPS, GUCA2B, GUCY2C, LCT, LIPA, LOC770890, LOC771362, MGAM, PNLIPRP1, PNLIPRP3, SI

Pathway: Digestion
Reactome R-GGA-8935690; GO: digestion (GO:0007586)

Parent pathway: Digestion and absorption
Contains the pathways:
- Digestion of dietary lipid
- Digestion of dietary carbohydrate

References, PMID: 7555019